A KEGG organism pathway
Organism: Brachyistius frenatus (kelp perch) (Eukaryotes > Animals > Fishes > other Teleostei)
Derived from the reference map by orthology, which does not show that the pathway is active here.

[Reactions]
- 2-trans,6-trans-Farnesal => Farnesoic acid. 2-trans,6-trans-Farnesal + NAD+ + H2O <=> Farnesoic acid + NADH + H+ (R08146, EC 1.2.1.3). Catalysed by aldehyde dehydrogenase (NAD+): aldh16a1 (138627709), 138631999, aldh3a2b (138633180), 138636739, 138636740.
- Cholesterol => 7-Dehydrocholesterol. Cholesterol + Oxygen + NADH + H+ <=> 7-Dehydrocholesterol + NAD+ + 2 H2O (R11007, EC 1.14.19.21). Catalysed by cholesterol 7-desaturase: 138624870.
- Cholesterol => 7-Dehydrocholesterol. Cholesterol + Oxygen + NADPH + H+ <=> 7-Dehydrocholesterol + NADP+ + 2 H2O (R11008, EC 1.14.19.21). Catalysed by cholesterol 7-desaturase: 138624870.

The pathway described above: Insect hormone biosynthesis - Brachyistius frenatus (kelp perch)
KEGG pathway bfre00981
Class: Metabolism > Metabolism of terpenoids and polyketides
